# Sphingolipid metabolism - Rhizobium lentis
KEGG pathway rln00600
Organism: Rhizobium lentis (Prokaryotes > Bacteria > Alphaproteobacteria > Rhizobium)
Derived from the reference map by orthology, which does not show that the pathway is active here.
Class: Metabolism > Lipid metabolism

## Reactions
Digalactosylceramide => Galactosylceramide. Digalactosylceramide + H2O <=> Galactosylceramide + D-Galactose (R04019, EC 3.2.1.22). Catalysed by alpha-galactosidase: J0663_28085, J0663_28110.
Lactosylceramide => Glucosylceramide. Lactosylceramide + H2O <=> Glucosylceramide + D-Galactose (R03355, EC 3.2.1.23). Catalysed by beta-galactosidase: J0663_06505.
Gangliotriaosylceramide-II3 sulfate => Lactosylceramide sulfate. Gangliotriaosylceramide-II3 sulfate + H2O <=> Lactosylceramide sulfate + N-Acetyl-D-galactosamine (R12963, EC 3.2.1.52). Catalysed by hexosaminidase: J0663_06395, J0663_27040.
Globoside => alpha-D-Galactosyl-(1->4)-beta-D-galactosyl-(1->4)-beta-D-glucosyl-(1<->1)-ceramide. alpha-D-Galactosyl-(1->4)-beta-D-galactosyl-(1->4)-beta-D-glucosyl-(1<->1)-ceramide + N-Acetyl-D-galactosamine <=> Globoside + H2O (R04184, EC 3.2.1.52). Catalysed by hexosaminidase: J0663_06395, J0663_27040.
alpha-D-Galactosyl-(1->4)-beta-D-galactosyl-(1->4)-beta-D-glucosyl-(1<->1)-ceramide => Lactosylceramide. alpha-D-Galactosyl-(1->4)-beta-D-galactosyl-(1->4)-beta-D-glucosyl-(1<->1)-ceramide + H2O <=> D-Galactose + Lactosylceramide (R03618, EC 3.2.1.22). Catalysed by alpha-galactosidase: J0663_28085, J0663_28110.
N-Acetyl-D-galactosaminyl-(N-acetylneuraminyl)-D-galactosyl-D-glucosylceramide => GM3. N-Acetyl-D-galactosaminyl-(N-acetylneuraminyl)-D-galactosyl-D-glucosylceramide + H2O <=> GM3 + N-Acetyl-D-galactosamine (R04586, EC 3.2.1.52). Catalysed by hexosaminidase: J0663_06395, J0663_27040.
GA2 => Lactosylceramide. GA2 + H2O <=> Lactosylceramide + N-Acetyl-D-galactosamine (R03492, EC 3.2.1.52). Catalysed by hexosaminidase: J0663_06395, J0663_27040.
